EMBL GEMs Mycoplasma feriruminatoris G5847: Tyrosine, Tryptophan, and Phenylalanine Metabolism
Organism: Mycoplasma feriruminatoris G5847
3 reactions and 1 gene.
The model file names no subsystems; reactions are grouped by the subsystem or pathway that their identifiers have in BiGG, VMH, KEGG or MetaCyc, so a group may be only a fragment of its pathway.

1. Quinate dehydrogenase, EC 1.1.1.282
   NAD+ + Quinate <=> 3-Dehydroquinate + 2 H+ + NADH  (cytosol)

2. 3-dehydroquinate dehydratase, irreversible, EC 4.2.1.10
   3-Dehydroquinate => 3-Dehydroshikimate + H2O  (cytosol)
   Genes: WP_008363711.1

3. Shikimate dehydrogenase, EC 1.1.1.282
   3-Dehydroshikimate + H+ + NADPH <=> NADP+ + Shikimate  (cytosol)